# AALP_AA5G088300 targets

Organism: Arabis alpina
Source: PlantRegMap
Method: promoter motif matches that lie in conserved elements or pass the FunTFBS conservation filter

Targets with a functional binding site (FunTFBS) (11):
AALP_AA3G109600, AALP_AA1G057600, AALP_AA8G055000, AALP_AA5G049600, AALP_AA8G054900, AALP_AA2G180500, AALP_AA4G083600, AALP_AA5G094700, AALP_AA8G153200, AALP_AA5G039900, AALP_AA5G218300

Targets with a motif in a conserved element (120):
AALP_AA3G148100 AALP_AA6G049200 AALP_AA8G433600 AALP_AA3G018400 AALP_AA6G242300 AALP_AAs54636U000100 AALP_AA1G270200 AALP_AA8G337800 AALP_AA8G464300 AALP_AA3G004700 AALP_AA4G257600 AALP_AA1G003500 AALP_AA4G202200 AALP_AA8G102100 AALP_AA6G309900 AALP_AA7G240600 AALP_AA7G148000 AALP_AA5G013900 AALP_AA6G310000 AALP_AA5G088200 AALP_AAs73517U000100 AALP_AA5G251700 AALP_AA6G120100 AALP_AA8G412300 AALP_AA4G129600
AALP_AA1G094600 AALP_AA8G311900 AALP_AA1G281500 AALP_AA3G060900 AALP_AA5G150600 AALP_AA7G089600 AALP_AAs51321U001000 AALP_AA1G080100 AALP_AA8G464400 AALP_AA1G017600 AALP_AA8G510500 AALP_AA8G326300 AALP_AA2G176000 AALP_AA5G014500 AALP_AA8G074000 AALP_AAs62519U000200 AALP_AA1G146500 AALP_AA5G103800 AALP_AA8G442600 AALP_AA2G202500 AALP_AA1G287000 AALP_AA4G061000 AALP_AA5G217000 AALP_AA8G481800 AALP_AA7G091600
AALP_AA7G224400 AALP_AA7G014200 AALP_AA3G075500 AALP_AA7G197000 AALP_AA8G486500 AALP_AAs47289U000400 AALP_AA2G029200 AALP_AA8G383800 AALP_AA5G127200 AALP_AA8G358700 AALP_AA1G326500 AALP_AA1G158100 AALP_AA8G348400 AALP_AA3G089000 AALP_AA1G202300 AALP_AA5G281900 AALP_AA8G314800 AALP_AA6G076300 AALP_AA4G189700 AALP_AA2G185600 AALP_AA6G085600 AALP_AA6G290300 AALP_AA5G180800 AALP_AA1G242100 AALP_AA2G242100
AALP_AA1G219800 AALP_AA2G185500 AALP_AA8G253800 AALP_AA2G202400 AALP_AA4G215800 AALP_AA7G206900 AALP_AA8G060900 AALP_AA7G102600 AALP_AA7G233100 AALP_AA8G101900 AALP_AA4G193300 AALP_AA1G320200 AALP_AA5G015500 AALP_AA5G138700 AALP_AA7G276400 AALP_AA4G232400 AALP_AA2G123200 AALP_AA6G153900 AALP_AA7G102700 AALP_AA8G310000 AALP_AA1G219900 AALP_AA8G097900 AALP_AA5G049800 AALP_AA8G464700 AALP_AA1G158200
AALP_AA5G173600 AALP_AA8G086500 AALP_AA8G047500 AALP_AA3G196500 AALP_AA2G254300 AALP_AA1G276000 AALP_AA4G201500 AALP_AA8G095700 AALP_AA8G179700 AALP_AA3G156200 AALP_AA7G103100 AALP_AAs68488U000800 AALP_AA4G090300 AALP_AA8G463800 AALP_AA6G334900 AALP_AA6G204300 AALP_AA6G152200 AALP_AA8G467500 AALP_AA4G224100 AALP_AA5G014400
